A KEGG organism pathway
Organism: Arabidopsis lyrata (lyrate rockcress) (Eukaryotes > Plants > Eudicots > Mustard family)
Projected from a reference pathway through KEGG orthologs, so not all of it need apply to this organism.
Only part of this genome's gene assignments is listed here.

## Genes
9299671: tubulin alpha-2 chain isoform X1 [K07374]
9310030: tubulin alpha-3 chain [K07374]
9310031: tubulin alpha-3 chain [K07374]
9321390: tubulin alpha-2 chain [K07374]
9324341: tubulin alpha-1 chain isoform X1 [K07374]
9330288: tubulin alpha-2 chain [K07374]
9301444: tubulin beta-4 chain [K07375]
9302580: tubulin beta-2 chain [K07375]
9303943: tubulin beta-9 chain [K07375]
9308145: tubulin beta-8 chain [K07375]
9309627: tubulin beta-6 chain [K07375]
9311881: tubulin beta-2 chain [K07375]
9315285: tubulin beta-7 chain [K07375]
9317423: tubulin beta chain [K07375]
9323675: tubulin beta-1 chain [K07375]
9329145: tubulin beta-5 chain [K07375]
9302403: actin-12 [K10355]
9317585: actin-1 [K10355]
9317887: putative actin-9 [K10355]
9319217: actin-2 [K10355]
110225288: myosin-11 [K10357]
9299701: myosin-6 [K10357]
9300400: myosin-2 [K10357]
9303267: myosin-15 isoform X2 [K10357]
9305551: myosin-14 [K10357]
9305638: myosin-4 [K10357]
9308011: myosin-17 [K10357]
9312527: myosin-16 isoform X1 [K10357]
9315416: myosin-12 [K10357]
9317338: myosin-10 isoform X1 [K10357]
9320000: myosin-13 isoform X1 [K10357]
9325775: myosin-9 [K10357]
9328263: myosin-8 [K10357]
9328291: myosin-7 isoform X1 [K10357]
9329020: myosin-5 isoform X2 [K10357]
9318488: F-actin-capping protein subunit alpha [K10364]
9324911: probable F-actin-capping protein subunit beta [K10365]
9309283: tubulin gamma-2 chain [K10389]
9314463: tubulin gamma-1 chain [K10389]
110226255: kinesin-like protein KIN-13A [K10393]
9321189: kinesin-like protein KIN-13B [K10393]
9321225: kinesin-like protein KIN-13A isoform X1 [K10393]
9311821: kinesin-like protein KIN-5D [K10398]
9315238: kinesin-like protein KIN-5A [K10398]
9317496: kinesin-like protein KIN-5C [K10398]
9317573: kinesin-like protein KIN-5B [K10398]
9311707: kinesin-like protein KIN-12E [K10400]
9321652: kinesin-like protein KIN-12B [K10400]
9307992: uncharacterized protein LOC9307992 isoform X1 [K10418]
9321192: dynein light chain 1, cytoplasmic [K10418]
110226341: kinesin-like protein KIN-7I [K11498]
9301152: kinesin-like protein KIN-7H isoform X1 [K11498]
9301588: kinesin-like protein KIN-7J [K11498]
9302899: kinesin-like protein KIN-7F [K11498]
9304954: kinesin-like protein KIN-7D, mitochondrial [K11498]
9307297: kinesin-like protein KIN-7L, chloroplastic isoform X1 [K11498]
9312141: kinesin-like protein KIN-7G isoform X1 [K11498]
9313338: kinesin-like protein KIN-7B [K11498]
9314610: kinesin-like protein KIN-7E [K11498]
9316445: kinesin-like protein KIN-7M, chloroplastic isoform X1 [K11498]
9318828: kinesin-like protein KIN-7K, chloroplastic [K11498]
9320847: kinesin-like protein KIN-7O isoform X1 [K11498]
9322742: kinesin-like protein KIN-7N [K11498]
9326521: kinesin-like protein KIN-7C, mitochondrial isoform X1 [K11498]
9329062: kinesin-like protein KIN-7A [K11498]

Name of this pathway: Motor proteins - Arabidopsis lyrata (lyrate rockcress)
KEGG pathway aly04814
Class: Cellular Processes > Cell motility
